# Ribosome - Alloalcanivorax venustensis
KEGG pathway avj03010
Organism: Alloalcanivorax venustensis (Prokaryotes > Bacteria > other Gammaproteobacteria > Alloalcanivorax)
Genes are placed on KEGG's reference pathway by orthology. The organism may not use every step.
Only part of this genome's gene assignments is listed here.
Class: Genetic Information Processing > Translation

Genes
* rplK (ACMG4O_16105): large subunit ribosomal protein L11 [K02867]
* rplN (ACMG4O_16000): large subunit ribosomal protein L14 [K02874]
* rplP (ACMG4O_16015): large subunit ribosomal protein L16 [K02878]
* rplR (ACMG4O_15970): large subunit ribosomal protein L18 [K02881]
* rplW (ACMG4O_16040): large subunit ribosomal protein L23 [K02892]
* rplX (ACMG4O_15995): large subunit ribosomal protein L24 [K02895]
* rpmB (ACMG4O_02380): large subunit ribosomal protein L28 [K02902]
* rplC (ACMG4O_16050): large subunit ribosomal protein L3 [K02906]
* rpmG (ACMG4O_02375): large subunit ribosomal protein L33 [K02913]
* rpmJ (ACMG4O_15945): large subunit ribosomal protein L36 [K02919]
* rpsA (ACMG4O_12630): small subunit ribosomal protein S1 [K02945]
* rpsL (ACMG4O_16075): small subunit ribosomal protein S12 [K02950]
* rpsN (ACMG4O_15985): small subunit ribosomal protein S14 [K02954]
* rpsR (ACMG4O_04990): small subunit ribosomal protein S18 [K02963]
* rpsS (ACMG4O_16030): small subunit ribosomal protein S19 [K02965]
* rpsB (ACMG4O_09845): small subunit ribosomal protein S2 [K02967]
* rpsU (ACMG4O_05875): small subunit ribosomal protein S21 [K02970]
* rpsF (ACMG4O_04980): small subunit ribosomal protein S6 [K02990]
* rpsG (ACMG4O_16070): small subunit ribosomal protein S7 [K02992]
* rpsH (ACMG4O_15980): small subunit ribosomal protein S8 [K02994]
* rpsI (ACMG4O_14745): small subunit ribosomal protein S9 [K02996]
